One subsystem of EMBL GEMs Legionella saoudiensis LH SWC, a genome-scale metabolic model of Legionella saoudiensis LH SWC: 3 reactions.
The model file names no subsystems; reactions are grouped by the subsystem or pathway that their identifiers have in BiGG, VMH, KEGG or MetaCyc, so a group may be only a fragment of its pathway.

1. Galactose 1 phosphate uridylyltransferase, EC 2.7.7.64
   Alpha-D-Galactose 1-phosphate + H+ + UTP <=> Diphosphate + UDPgalactose  (cytosol)

2. Beta-glucuronidase (tryptophanyl)
   H2O + Tryptophanyl-beta-D-glucuronide => D-Glucuronate + H+ + L-Tryptophan  (cytosol)

3. Glucuronosyltransferase (tryptophanyl)
   L-Tryptophan + UDP-D-glucuronate <=> UDP + Tryptophanyl-beta-D-glucuronide  (cytosol)

Subsystem: Galactose metabolism